EMBL GEMs Polymorphum gilvum SL003B 26A1, a genome-scale metabolic model of Polymorphum gilvum SL003B 26A1: subsystems with one or two reactions
The model file names no subsystems; reactions are grouped by the subsystem or pathway that their identifiers have in BiGG, VMH, KEGG or MetaCyc, so a group may be only a fragment of its pathway.

Benzoate degradation
- Coenzyme A + 3-Oxoadipyl-CoA => Acetyl-CoA + Succinyl-CoA in the cytosol. 3-oxoadipyl-CoA thiolase (EC 2.3.1.174), encoded by WP_013650965.1 or WP_013653457.1.

Propanoate metabolism
- ATP + Coenzyme A + Propionate (n-C3:0) => AMP + Propanoyl-CoA + Diphosphate in the cytosol. Acetyl-CoA synthase (propionate) (EC 6.2.1.17), encoded by WP_013651636.1 or WP_013651837.1.

Pyruvate Met
- Acetyl phosphate + H2O => Acetate + H+ + Phosphate in the cytosol. Acylphosphatase (2) (EC 3.6.1.7), encoded by WP_013652534.1.

Nucleotides
- DAMP + DATP <=> 2 DADP in the cytosol. Adenylate kinase (d form), encoded by WP_041375459.1.
- ATP + H+ + Sulfate => Adenosine 5'-phosphosulfate + Diphosphate in the cytosol. Sulfate adenylyltransferase (EC 2.7.7.4), encoded by WP_013653445.1 and WP_013653446.1.

Purine metabolism (De novo)
- 5-amino-1-(5-phospho-D-ribosyl)imidazole + ATP + CO2 + H2O => 5-amino-1-(5-phospho-D-ribosyl)imidazole-4-carboxylate + ADP + 2 H+ + Phosphate in the cytosol. Phosphoribosylaminoimidazole carboxylase  ATP dependent, encoded by WP_013651630.1 and WP_013651631.1.

IMP Biosynthesis
- 5-amino-1-(5-phospho-D-ribosyl)imidazole + CO2 <=> 5-amino-1-(5-phospho-D-ribosyl)imidazole-4-carboxylate + H+ in the cytosol. Phosphoribosylaminoimidazole carboxylase (EC 4.1.1.21), encoded by WP_013651630.1 and WP_013651631.1.

Amino Acid Metabolism
- L-Alanine + H2O + Nicotinamide adenine dinucleotide => H+ + Nicotinamide adenine dinucleotide - reduced + Ammonium + Pyruvate in the cytosol. L-alanine dehydrogenase (EC 1.4.1.1), encoded by WP_013652179.1.
- N2-Acetyl-L-ornithine + L-Glutamate <=> N-Acetyl-L-glutamate + Ornithine in the cytosol. Ornithine transacetylase (EC 2.3.1.35), encoded by WP_013651127.1 or WP_013651220.1.

Stickland Reaction
- 2-Oxoglutarate + D-Alanine <=> D-Glutamate + Pyruvate in the cytosol. D-alanine transaminase (EC 2.6.1.21), encoded by WP_013653040.1.

Glycerolipid metabolism
- D-Glyceraldehyde + H+ + Nicotinamide adenine dinucleotide phosphate - reduced => Glycerol + Nicotinamide adenine dinucleotide phosphate in the cytosol. Alcohol dehydrogenase  glycerol  NADP (EC 1.1.1.72), encoded by WP_013651203.1.
- D-Glyceraldehyde + H2O + Nicotinamide adenine dinucleotide => (R)-Glycerate + 2 H+ + Nicotinamide adenine dinucleotide - reduced in the cytosol. D-Glyceraldehyde dehydrogenase (EC 1.2.1.3), encoded by WP_013654258.1.

Redox Metabolism
- Formaldehyde + H2O + Nicotinamide adenine dinucleotide => Formate + 2 H+ + Nicotinamide adenine dinucleotide - reduced in the cytosol. Aldehyde dehydrogenase  formaldehyde  NAD (EC 1.2.1.46), encoded by WP_013654258.1.
- Formyl-CoA + H2O => Coenzyme A + Formate + H+ in the cytosol. Formyl coa hydrolase (EC 3.1.2.10), no gene assigned.

Sulfur metabolism
- Adenosine 5'-phosphosulfate + Reduced thioredoxin => AMP + 2 H+ + Sulfite + Oxidized thioredoxin in the cytosol. Adenosine 5'-phosphosulfate reductase; (EC 1.8.4.10), encoded by WP_013654262.1.

Glycine, serine and threonine metabolism
- Betaine aldehyde + H2O + Nicotinamide adenine dinucleotide => Glycine betaine + 2 H+ + Nicotinamide adenine dinucleotide - reduced in the cytosol. Betaine-aldehyde dehydrogenase (EC 1.2.1.8), encoded by WP_013654302.1.

Alternate Carbon and Nitrogen source, Amines and Polyamines Metabolism
- Betaine aldehyde + H2O + Nicotinamide adenine dinucleotide phosphate => Glycine betaine + 2 H+ + Nicotinamide adenine dinucleotide phosphate - reduced in the cytosol. Betaine-aldehyde dehydrogenase (EC 1.2.1.8), encoded by WP_013654302.1.
- H2O + Choline sulfate => Choline + H+ + Sulfate in the cytosol. CHOLINE-SULFATASE-RXN (EC 3.1.6.6), encoded by WP_013653825.1.

Aromatic Compounds Degradation, Toluene Pathway
- O2 + Catechol => 2-Hydroxymuconate semialdehyde in the cytosol. Catechol 2 3 dioxygenase (EC 1.13.11.2), encoded by WP_041375556.1.
- H2O + 2-Hydroxymuconate semialdehyde => Formate + 2 H+ + 2-Oxopent-4-enoate in the cytosol. 2 hydroxymuconic semi aldehyde (EC 3.7.1.9), encoded by WP_013652371.1.

Cellulose Metabolism
- Phosphate + Cellobiose <=> D-Glucose 1-phosphate + D-Glucose in the cytosol. Cellobiose phosphorylase (EC 2.4.1.20), no gene assigned.

Energy Metabolism
- Ferrocytochrome c C42H53FeN8O6S2 + Ferricytochrome c <=> Ferricytochrome b + Ferrocytochrome C in the cytosol. Cytochrome b Cytochrome c electron transfer, encoded by WP_013651927.1.
- Menaquinol 8 [cytosol] + 2 Ferricytochrome b [cytosol] => Menaquinone 8 [cytosol] + 2 H+ [periplasm] + 2 Ferrocytochrome c C42H53FeN8O6S2 [cytosol]. Cytochrome b Menaquinone oxidoreductase, no gene assigned.

Folate biosynthesis
- Dihydroneopterin => Glycolaldehyde + 2 Amino 4 hydroxy 6 hydroxymethyl 7 8 dihydropteridine in the cytosol. Dihydroneopterin aldolase, encoded by WP_013652529.1.
- 4-Aminobenzoate + 2 Amino 4 hydroxy 6 hydroxymethyl 7 8 dihydropteridine => Dihydropteroate + H2O in the cytosol. Dihydropteroate synthase, encoded by WP_013650986.1.

Phenylacetyl-CoA pathway
- Coenzyme A + 2 H2O + 1,2-Dihydroxy-1,2-dihydrophenylacetyl-CoA => (3S)-3-Hydroxyadipyl-CoA + Acetyl-CoA + H+ + H2 in the cytosol. 1,2-Dihydroxy-1,2-dihydrophenylacetyl-CoA Hydratase/Isomerase/Ketothiolase complex, encoded by WP_013652894.1 and WP_013652898.1 and WP_013653457.1.

Riboflavin metabolism
- GTP + 3 H2O => Formate + 2 H+ + Diphosphate + 2 5 Diamino 6 hydroxy 4 5 phosphoribosylamino pyrimidine in the cytosol. GTP cyclohydrolase II, encoded by WP_013654041.1.
- H+ + H2O + 2 5 Diamino 6 hydroxy 4 5 phosphoribosylamino pyrimidine => 5-Amino-6-(5'-phosphoribosylamino)uracil + Ammonium in the cytosol. Diaminohydroxyphosphoribosylaminopyrimidine deaminase, no gene assigned.

Methane metabolism
- Formate + Nicotinamide adenine dinucleotide => CO2 + Nicotinamide adenine dinucleotide - reduced in the cytosol. Formate dehydrogenase (EC 1.2.1.2), encoded by (WP_013652026.1 and WP_013652027.1 and WP_083812060.1) or (WP_013652871.1 and WP_013652872.1 and WP_013652873.1 and WP_041375495.1).

Membrane bioenergetics
- FMN + H+ + Nicotinamide adenine dinucleotide phosphate - reduced => Nicotinamide adenine dinucleotide phosphate + Flavin mononucleotide reduced in the cytosol. FMN reductase  NADPH dependent, no gene assigned.

Membrane Metabolism
- 5 L Glutamyl L alanine => L-Alanine + 5-Oxoproline in the cytosol. GGLUCT2, no gene assigned.

Galactose metabolism
- H2O + Tryptophanyl-beta-D-glucuronide => D-Glucuronate + H+ + L-Tryptophan in the cytosol. Beta-glucuronidase (tryptophanyl), encoded by WP_013653929.1.
- L-Tryptophan + UDP-D-glucuronate <=> UDP + Tryptophanyl-beta-D-glucuronide in the cytosol. Glucuronosyltransferase (tryptophanyl), no gene assigned.

Butanoate metabolism
- CO2 + H2O <=> H+ + Bicarbonate in the cytosol. HCO3 equilibration reaction (EC 4.2.1.1), encoded by WP_013651111.1 (can also be spontaneous).

Terpenoid backbone biosynthesis
- Hydroxymethylglutaryl CoA => Acetoacetate + Acetyl-CoA in the cytosol. Hydroxymethylglutaryl-CoA lyase (EC 4.1.3.4), encoded by WP_013651141.1 or WP_013654812.1.

Citrate cycle (TCA cycle)
- Isocitrate + Nicotinamide adenine dinucleotide <=> 2-Oxoglutarate + CO2 + Nicotinamide adenine dinucleotide - reduced in the cytosol. Isocitrate dehydrogenase (NAD) (EC 1.1.1.41), encoded by WP_013651299.1.

Channel-type facilitator
- Potassium [cytosol] + H+ [extracellular space] => H+ [cytosol] + Potassium [extracellular space]. Potassium transport out via proton antiport, encoded by WP_013653691.1 or WP_013653692.1 or WP_013653695.1 or WP_013653696.1 or WP_013653697.1 or WP_041375567.1.

Inositol phosphate metabolism
- D-Glucose 6-phosphate => 1D-myo-Inositol 1-phosphate in the cytosol. Myo Inositol 1 phosphate synthase (EC 5.5.1.4), encoded by WP_013653419.1 or WP_013654884.1.

1 2 Propanediol Catabolism
- Coenzyme A + Nicotinamide adenine dinucleotide + Propanal <=> H+ + Nicotinamide adenine dinucleotide - reduced + Propanoyl-CoA in the cytosol. Methylmalonate-semialdehyde dehydrogenase (propanol) (EC 1.2.1.87), encoded by WP_013653612.1.

Inositol Metabolism
- Coenzyme A + Malonate semialdehyde + Nicotinamide adenine dinucleotide => Acetyl-CoA + CO2 + Nicotinamide adenine dinucleotide - reduced in the cytosol. Methylmalonate-semialdehyde dehydrogenase (malonic semialdehyde) (EC 1.2.1.27), encoded by WP_013653612.1.

Purine metabolism
- ATP + IDP => ADP + ITP in the cytosol. Nucleoside diphosphate kinase  ATPIDP (EC 2.7.4.6), no gene assigned.

Other
- H+ + Ammonia <=> Ammonium in the cytosol. Ammomnium proton dissociation, spontaneous (no gene).

Biomass and maintenance functions
- ATP + H2O => ADP + H+ + Phosphate in the cytosol. Nucleoside-triphosphatase (ATP) (EC 3.6.4.9), encoded by WP_013651675.1 or WP_013655042.1.
- ATP + H2O => ADP + H+ + Phosphate in the cytosol. ATP maintenance requirement (EC 3.6.1.15, 3.6.1.3, 3.6.1.5), spontaneous (no gene).

Pyrimidine metabolism
- H2O + UTP => H+ + Phosphate + UDP in the cytosol. Nucleoside-triphosphatase (UTP) (EC 3.6.1.5), encoded by WP_013654490.1.

Glutathione metabolism
- ATP + 2 H2O + 5-Oxoproline => ADP + L-Glutamate + H+ + Phosphate in the cytosol. 5-Oxoproline amidohydrolase (ATP-hydrolysing) (ir) (EC 3.5.2.9), encoded by WP_013652064.1.

Gluconeogenesis
- H+ + Pyruvate + Lipoamide => CO2 + S-Acetyldihydrolipoamide in the cytosol. Pyruvate dehydrogenase (lipoamide) (EC 1.2.4.1), encoded by WP_013651783.1 or WP_013653058.1.
- Coenzyme A + S-Acetyldihydrolipoamide <=> Acetyl-CoA + Dihydrolipoamide in the cytosol. Pyruvate dehydrogenase (dihydrolipoamide) reversible (EC 2.3.1.12), encoded by WP_013651839.1.

Phenylalanine metabolism
- H2 + O2 + Phenylacetyl-CoA => 1,2-Dihydroxy-1,2-dihydrophenylacetyl-CoA in the cytosol. Phenylacetyl-CoA oxygenase/reductase, encoded by WP_013652888.1 and WP_013652889.1 and WP_013652890.1 and WP_013652891.1 and WP_013652892.1.

Fatty Acid Metabolism
- H2O + Phosphatidylethanolamine (dihexadecanoyl, n-C16:0) => 2-Acyl-sn-glycero-3-phosphoethanolamine (n-C16:0) + H+ + Hexadecanoate (n-C16:0) in the cytosol. PLIPA1E160 (EC 3.1.1.32), no gene assigned.
- H2O + Phosphatidylethanolamine (dioctadecanoyl, n-C18:0) => 2-Acyl-sn-glycero-3-phosphoethanolamine (n-C18:0) + H+ + Octadecanoate (n-C18:0) in the cytosol. PLIPA1E180 (EC 3.1.1.32), no gene assigned.

Respiration
- ATP + Diphosphate => ADP + Inorganic triphosphate in the cytosol. Polyphosphate kinase, encoded by WP_013653120.1 or WP_013654980.1.
- ATP + Phosphate => ADP + Diphosphate in the cytosol. Polyphosphate kinase, encoded by WP_013654980.1.

Calvin cycle/Pentose phosphate pathway
- ATP + D-Ribulose 5-phosphate => ADP + H+ + D-Ribulose 1,5-bisphosphate in the cytosol. Phosphoribulokinase (EC 2.7.1.19), no gene assigned.

Vitamin B6 metabolism
- O2 + Pyridoxine => Hydrogen peroxide + Pyridoxal in the cytosol. Pyridoxine oxidase (EC 1.4.3.5), encoded by WP_013654020.1.

Alternate Carbon source
- H2O + Raffinose => D-Fructose + Melibiose in the periplasm. Raffinose hydrolase (EC 3.2.1.26), no gene assigned.

Carbon fixation
- O2 + D-Ribulose 1,5-bisphosphate => 2-Phosphoglycolate + 3-Phospho-D-glycerate + 2 H+ in the cytosol. Ribulose-bisphosphate carboxylase (EC 4.1.1.39), encoded by WP_013651734.1 and WP_013651735.1.

Secondary transporters
- H+ [extracellular space] + D-Sorbitol [extracellular space] => H+ [cytosol] + D-Sorbitol [cytosol]. D sorbitol transport in via proton symport, no gene assigned.

Alanine, aspartate and glutamate metabolism
- Pyruvate + L-Serine <=> L-Alanine + Hydroxypyruvate in the cytosol. Serine-pyruvate aminotransferase (EC 2.6.1.51), encoded by WP_013654988.1.

Oxidoreduction of electron transfer metabolites
- H+ + Nicotinamide adenine dinucleotide phosphate - reduced + Succinyl-CoA <=> Coenzyme A + Nicotinamide adenine dinucleotide phosphate + Succinic semialdehyde in the cytosol. Succinyl-coA reductase (NADPH) (EC 1.2.1.76), encoded by WP_013653536.1.

SUCC transport
- ATP [cytosol] + H2O [cytosol] + Succinate [extracellular space] => ADP [cytosol] + H+ [cytosol] + Phosphate [cytosol] + Succinate [cytosol]. Succinate transport via ABC system, encoded by WP_013650729.1.

Lipopolysaccharide biosynthesis
- DTDP-L-rhamnose + Nicotinamide adenine dinucleotide phosphate <=> DTDP-4-dehydro-6-deoxy-L-mannose + H+ + Nicotinamide adenine dinucleotide phosphate - reduced in the cytosol. DTDP-4-dehydrorhamnose reductase (EC 1.1.1.133), encoded by WP_013653290.1.

Cofactor and Prosthetic Group Metabolism
- Hydrogen peroxide + Reduced thioredoxin => 2 H2O + Oxidized thioredoxin in the cytosol. Hydrogen peroxide reductase (thioredoxin) (EC 1.11.1.16), encoded by (WP_013651023.1 and WP_013652799.1) or (WP_013652799.1 and WP_013654910.1).

ATP-driven transport
- ATP [cytosol] + H2O [cytosol] + L-Threonine [extracellular space] => ADP [cytosol] + H+ [cytosol] + Phosphate [cytosol] + L-Threonine [cytosol]. L-threonine transport via ABC system, encoded by WP_013651483.1 and WP_013651484.1 and WP_013651579.1 and WP_013651820.1 and WP_013653859.1.

Thiamine metabolism
- H2O + Thiamin => 4-Amino-5-hydroxymethyl-2-methylpyrimidine + 4-Methyl-5-(2-hydroxyethyl)-thiazole + H+ in the cytosol. Thiaminase (EC 3.5.99.2), encoded by WP_013653097.1.

Tryptophan metabolism
- 2-Oxoglutarate + L-Tryptophan <=> L-Glutamate + Indolepyruvate in the cytosol. Tryptophan transaminase (EC 2.6.1.27), encoded by WP_013651556.1 or WP_013652921.1 or WP_013653982.1.

UREA CYCLE
- 2 H+ + H2O + Urea => CO2 + 2 Ammonium in the cytosol. Urease (EC 3.5.1.5), encoded by WP_013650866.1 and WP_013650868.1 and WP_013650869.1.

Transport, ABC system
- ATP [cytosol] + H2O [cytosol] + Urea [periplasm] => ADP [cytosol] + H+ [cytosol] + Phosphate [cytosol] + Urea [cytosol]. Urea transport via ABC system (periplasm), encoded by WP_013651172.1 and WP_013651175.1 and WP_013651176.1 and WP_013654309.1 and WP_041375320.1.